Lipooligosaccharide biosynthesis in Trinickia caryophylli

Class: Bacterial outer membrane biogenesis. Proteins placed by automatic annotation (unreviewed entries).

Other members. Genes: SAMN06295900_11077 (A0A1X7FNQ8)
